FAD biosynthesis in Novacetimonas cocois

Class: Cofactor biosynthesis. Proteins placed by automatic annotation (unreviewed entries).

Sub-pathway: FAD from FMN
Step 1 of 1: FAD synthase (EC 2.7.7.2); riboflavin kinase (EC 2.7.1.26). Genes: NJLHNGOC_03895 (A0A365YYP1)
  FMN + ATP + H(+) = FAD + diphosphate [RHEA:17237]
  riboflavin + ATP = FMN + ADP + H(+) [RHEA:14357]
